L-arginine biosynthesis in Streptomyces bauhiniae

Class: Amino-acid biosynthesis. Proteins placed by automatic annotation (unreviewed entries).

Sub-pathway: N(2)-acetyl-L-ornithine from L-glutamate
Step 1 of 4: amino-acid N-acetyltransferase (EC 2.3.1.1); glutamate N-acetyltransferase (EC 2.3.1.35). Genes: argJ (E5083_26045, A0A4Z1CWF2)
  L-glutamate + acetyl-CoA = N-acetyl-L-glutamate + CoA + H(+) [RHEA:24292]
  N(2)-acetyl-L-ornithine + L-glutamate = N-acetyl-L-glutamate + L-ornithine [RHEA:15349]
Step 2 of 4: acetylglutamate kinase (EC 2.7.2.8). Genes: argB (E5083_26040, A0A4Z1CVV7)
  N-acetyl-L-glutamate + ATP = N-acetyl-L-glutamyl 5-phosphate + ADP [RHEA:14629]
Step 3 of 4: N-acetyl-gamma-glutamyl-phosphate reductase (EC 1.2.1.38). Genes: argC (E5083_26050, A0A4Z1CVW2)
  N-acetyl-L-glutamate 5-semialdehyde + phosphate + NADP(+) = N-acetyl-L-glutamyl 5-phosphate + NADPH + H(+) [RHEA:21588]
Step 4 of 4: acetylornithine transaminase (EC 2.6.1.11). Genes: argD (E5083_26035, A0A4Z1CWD9)
  N(2)-acetyl-L-ornithine + 2-oxoglutarate = N-acetyl-L-glutamate 5-semialdehyde + L-glutamate [RHEA:18049]

Sub-pathway: carbamoyl phosphate from bicarbonate
Step 1 of 1: carbamoyl-phosphate synthase (glutamine-hydrolyzing) (EC 6.3.5.5). Genes: carA (E5083_25550, A0A4Z1CVV5)
  hydrogencarbonate + L-glutamine + 2 ATP + H2O = carbamoyl phosphate + L-glutamate + 2 ADP + phosphate + 2 H(+) [RHEA:18633]
  L-glutamine + H2O = L-glutamate + NH4(+) [RHEA:15889]
Step 1 of 1: carbamoyl-phosphate synthase (glutamine-hydrolyzing) (EC 6.3.5.5); carbamoyl-phosphate synthase (ammonia) (EC 6.3.4.16). Genes: carB (E5083_25545, A0A4Z1CVZ7)
  hydrogencarbonate + L-glutamine + 2 ATP + H2O = carbamoyl phosphate + L-glutamate + 2 ADP + phosphate + 2 H(+) [RHEA:18633]
  hydrogencarbonate + NH4(+) + 2 ATP = carbamoyl phosphate + 2 ADP + phosphate + 2 H(+) [RHEA:18029]

Sub-pathway: L-arginine from L-ornithine and carbamoyl phosphate
Step 2 of 3: argininosuccinate synthase (EC 6.3.4.5). Genes: argG (E5083_26000, A0A4Z1CW78)
  L-citrulline + L-aspartate + ATP = 2-(N(omega)-L-arginino)succinate + AMP + diphosphate + H(+) [RHEA:10932]
Step 3 of 3: argininosuccinate lyase (EC 4.3.2.1). Genes: argH (E5083_25995, A0A4Z1CWF6)
  2-(N(omega)-L-arginino)succinate = fumarate + L-arginine [RHEA:24020]

Not placed at a step:
Other members. Genes: argR (E5083_26030, A0A4Z1CW44)
